RNA biosynthesis > RNA polymerase II-dependent transcription > transcription co-activation > MEDIATOR complex > middle module
Calamus simplicifolius, MapMan bin assignment (PLAZA 5.0)

Identifier: 15.3.4.4.2
Parent bin: RNA biosynthesis > RNA polymerase II-dependent transcription > transcription co-activation > MEDIATOR complex
Child terms with annotated genes: RNA biosynthesis > RNA polymerase II-dependent transcription > transcription co-activation > MEDIATOR complex > middle module > component MED4 (6); RNA biosynthesis > RNA polymerase II-dependent transcription > transcription co-activation > MEDIATOR complex > middle module > component MED7 (1); RNA biosynthesis > RNA polymerase II-dependent transcription > transcription co-activation > MEDIATOR complex > middle module > component MED9 (1); RNA biosynthesis > RNA polymerase II-dependent transcription > transcription co-activation > MEDIATOR complex > middle module > component MED10 (1); RNA biosynthesis > RNA polymerase II-dependent transcription > transcription co-activation > MEDIATOR complex > middle module > component MED21 (2); RNA biosynthesis > RNA polymerase II-dependent transcription > transcription co-activation > MEDIATOR complex > middle module > component MED31 (1)

RNA biosynthesis > RNA polymerase II-dependent transcription > transcription co-activation > MEDIATOR complex > middle module > component MED4 (6):
CALSI_Maker00006134, CALSI_Maker00022106, CALSI_Maker00044845, CALSI_Maker00011294, CALSI_Maker00004629, CALSI_Maker00044833

RNA biosynthesis > RNA polymerase II-dependent transcription > transcription co-activation > MEDIATOR complex > middle module > component MED7 (1):
CALSI_Maker00020317

RNA biosynthesis > RNA polymerase II-dependent transcription > transcription co-activation > MEDIATOR complex > middle module > component MED9 (1):
CALSI_Maker00026411

RNA biosynthesis > RNA polymerase II-dependent transcription > transcription co-activation > MEDIATOR complex > middle module > component MED10 (1):
CALSI_Maker00043762

RNA biosynthesis > RNA polymerase II-dependent transcription > transcription co-activation > MEDIATOR complex > middle module > component MED21 (2):
CALSI_Maker00025028, CALSI_Maker00004247

RNA biosynthesis > RNA polymerase II-dependent transcription > transcription co-activation > MEDIATOR complex > middle module > component MED31 (1):
CALSI_Maker00006499
